Organism: Daucus carota
Source: MapMan bin assignment (PLAZA 5.0)

VAMP7-group component (9):
DCAR_001327, DCAR_003793, DCAR_006211, DCAR_012210, DCAR_012634, DCAR_018554, DCAR_018991, DCAR_027377, DCAR_030532

YKT6-group component (2):
DCAR_017901, DCAR_019371

SEC22-group component (2):
DCAR_016104 DCAR_022662

MapMan bin: Vesicle trafficking > post-Golgi trafficking > target membrane fusion > membrane fusion complexes > R-type SNARE longin components
Identifier: 22.3.5.1.5
Parent bin: Vesicle trafficking > post-Golgi trafficking > target membrane fusion > membrane fusion complexes
Child terms with annotated genes: Vesicle trafficking > post-Golgi trafficking > target membrane fusion > membrane fusion complexes > R-type SNARE longin components > VAMP7-group component (9); Vesicle trafficking > post-Golgi trafficking > target membrane fusion > membrane fusion complexes > R-type SNARE longin components > YKT6-group component (2); Vesicle trafficking > post-Golgi trafficking > target membrane fusion > membrane fusion complexes > R-type SNARE longin components > SEC22-group component (2)
